pyrimidine deoxyribonucleotides de novo biosynthesis I

Organism: Streptococcus pneumoniae TIGR4
Source: SPNE170187Cyc 17.0 (computationally predicted pathway/genome database)

Reaction steps:
1. CDP + a reduced thioredoxin => dCDP + an oxidized thioredoxin + H2O (EC 1.17.4.1; CDPREDUCT-RXN)
   no enzyme is linked to this step in the database
2. CDP + a reduced NrdH glutaredoxin-like protein => dCDP + an oxidized NrdH glutaredoxin-like protein + H2O (EC 1.17.4; RIBONUCLEOSIDE-DIP-REDUCTII-RXN)
   no enzyme is linked to this step in the database
3. dCDP + ATP => dCTP + ADP (EC 2.7.4.6; DCDPKIN-RXN)
   enzyme: nucleoside diphosphate kinase, encoded by ndk (SP_1959); located in cytoplasm
   follows step 1
4. CTP + a reduced flavodoxin => dCTP + an oxidized flavodoxin + H2O (EC 1.1.98.6; RXN0-723)
   no enzyme is linked to this step in the database
5. H2O + dCTP => ammonia + dUTP (EC 3.5.4.13; DCTP-DEAM-RXN)
   enzyme: cytidine and deoxycytidylate deaminase, encoded by SP_0744; located in cytoplasm
   follows step 3
6. uridine-5'-diphosphate + a reduced NrdH glutaredoxin-like protein => dUDP + an oxidized NrdH glutaredoxin-like protein + H2O (EC 1.17.4; RXN0-722)
   no enzyme is linked to this step in the database
7. uridine-5'-diphosphate + a reduced thioredoxin => dUDP + an oxidized thioredoxin + H2O (EC 1.17.4.1; UDPREDUCT-RXN)
   enzyme: ribonucleotide-diphosphate reductase subunit alpha, encoded by SP_1179; located in cytoplasm
   enzyme: ribonucleotide-diphosphate reductase subunit beta, encoded by nrdF (SP_1180); located in unknown space
8. dUDP + ATP => dUTP + ADP (EC 2.7.4.6; DUDPKIN-RXN)
   enzyme: nucleoside diphosphate kinase, encoded by ndk (SP_1959); located in cytoplasm
   follows step 6
9. UTP + a reduced flavodoxin => dUTP + an oxidized flavodoxin + H2O (EC 1.1.98.6; RXN0-724)
   no enzyme is linked to this step in the database
10. dUTP + H2O => H+ + dUMP + diphosphate (EC 3.6.1.23; DUTP-PYROP-RXN)
   enzyme: deoxyuridine 5'-triphosphate nucleotidohydrolase, encoded by dut (SP_0021); located in unknown space
   follows step 8, 5
11. 5,10-methylenetetrahydrofolate + dUMP <=> dTMP + 7,8-dihydrofolate (EC 2.1.1.45; THYMIDYLATESYN-RXN)
   enzyme: thymidylate synthase, encoded by thyA (SP_0669); located in cytoplasm
12. ATP + dTMP => ADP + dTDP (EC 2.7.4.9; DTMPKI-RXN)
   enzyme: thymidylate kinase, encoded by tmk (SP_0935); located in cytoplasm
13. dTDP + ATP => dTTP + ADP (EC 2.7.4.6; DTDPKIN-RXN)
   enzyme: nucleoside diphosphate kinase, encoded by ndk (SP_1959); located in cytoplasm

Genes (7): ndk, SP_0744, SP_1179, nrdF, dut, thyA, tmk

Identifier: PWY0-166
Synonyms: deoxypyrimidine nucleotide/nucleoside metabolism
Pathway class: Pyrimidine Deoxyribonucleotides De Novo Biosynthesis
Linked pathways: CTP -> superpathway of pyrimidine ribonucleotides de novo biosynthesis; UTP -> superpathway of pyrimidine ribonucleotides de novo biosynthesis; uridine-5'-diphosphate -> superpathway of pyrimidine ribonucleotides de novo biosynthesis
Evidence: computational
